Tricarboxylic acid cycle in Leifsonia soli

Class: Carbohydrate metabolism. Proteins placed by automatic annotation (unreviewed entries).

Sub-pathway: succinyl-CoA from 2-oxoglutarate (dehydrogenase route)
Step 1 of 1: dihydrolipoyllysine-residue succinyltransferase (EC 2.3.1.61); oxoglutarate dehydrogenase (succinyl-transferring) (EC 1.2.4.2). Genes: BJ963_000198 (A0A852SUN1)
  N(6)-[(R)-dihydrolipoyl]-L-lysyl-[protein] + succinyl-CoA = N(6)-[(R)-S(8)-succinyldihydrolipoyl]-L-lysyl-[protein] + CoA [RHEA:15213]
  N(6)-[(R)-lipoyl]-L-lysyl-[protein] + 2-oxoglutarate + H(+) = N(6)-[(R)-S(8)-succinyldihydrolipoyl]-L-lysyl-[protein] + CO2 [RHEA:12188]

Sub-pathway: succinate from succinyl-CoA (ligase route)
Step 1 of 1: succinate--CoA ligase (ADP-forming) (EC 6.2.1.5); succinate--CoA ligase (GDP-forming) (EC 6.2.1.4). Genes: sucC (BJ963_001892, A0A852T0E7), sucD (BJ963_001891, A0A852T0J1)
  succinate + ATP + CoA = succinyl-CoA + ADP + phosphate [RHEA:17661]
  GTP + succinate + CoA = succinyl-CoA + GDP + phosphate [RHEA:22120]

Sub-pathway: fumarate from succinate (eukaryal route)
Step 1 of 1: succinate dehydrogenase (EC 1.3.5.1). Genes: BJ963_000091 (A0A852SV27)
  a quinone + succinate = fumarate + a quinol [RHEA:40523]

Sub-pathway: (S)-malate from fumarate
Step 1 of 1: fumarate hydratase (EC 4.2.1.2). Genes: fumC (BJ963_001527, A0A852SXY2)
  (S)-malate = fumarate + H2O [RHEA:12460]

Sub-pathway: oxaloacetate from (S)-malate (quinone route)
Step 1 of 1: malate dehydrogenase (quinone) (EC 1.1.5.4). Genes: mqo (BJ963_000023, A0A852SV53)
  (S)-malate + a quinone = a quinol + oxaloacetate [RHEA:46012]

Sub-pathway: isocitrate from oxaloacetate
Step 1 of 2: citrate synthase (unknown stereospecificity) (EC 2.3.3.16); citrate (Si)-synthase (EC 2.3.3.1). Genes: BJ963_001404 (A0A852SYV6), BJ963_001462 (A0A852SZ55), BJ963_003059 (A0A852T4W0)
  oxaloacetate + acetyl-CoA + H2O = citrate + CoA + H(+) [RHEA:16845]
Step 2 of 2: aconitate hydratase (EC 4.2.1.3). Genes: BJ963_001265 (A0A852SX77)
  citrate = D-threo-isocitrate [RHEA:10336]

Not placed at a step:
Other members. Genes: BJ963_001405 (A0A852SXL5)
